A KEGG organism pathway
Organism: Chelatococcus sp. CO-6 (Prokaryotes > Bacteria > Alphaproteobacteria > Chelatococcus)
Projected from a reference pathway through KEGG orthologs, so not all of it need apply to this organism.

Reaction sequence 1:
1. Acetyl-CoA + Oxaloacetate <=> Citrate. Citrate + CoA <=> Acetyl-CoA + H2O + Oxaloacetate (R00351, EC 2.3.3.1). Catalysed by citrate synthase: gltA (AL346_17795), AL346_20535, AL346_24425.
2. Citrate <=> Isocitrate. Citrate <=> cis-Aconitate + H2O (R01325, EC 4.2.1.3). Catalysed by aconitate hydratase A / 2-methylisocitrate dehydratase: AL346_09205. Then: Isocitrate <=> cis-Aconitate + H2O (R01900, EC 4.2.1.3). Catalysed by aconitate hydratase A / 2-methylisocitrate dehydratase: AL346_09205. Alternatively: Citrate <=> Isocitrate (R01324, EC 4.2.1.3). Catalysed by aconitate hydratase A / 2-methylisocitrate dehydratase: AL346_09205.
3. Isocitrate => 2-Oxoglutarate. Isocitrate + NADP+ <=> Oxalosuccinate + NADPH + H+ (R01899, EC 1.1.1.42). Catalysed by isocitrate dehydrogenase: AL346_01145. Then: Oxalosuccinate <=> 2-Oxoglutarate + CO2 (R00268, EC 1.1.1.42). Catalysed by isocitrate dehydrogenase: AL346_01145. Alternatively: Isocitrate + NADP+ <=> 2-Oxoglutarate + CO2 + NADPH + H+ (R00267, EC 1.1.1.42). Catalysed by isocitrate dehydrogenase: AL346_01145.
4. 2-Oxoglutarate + Enzyme N6-(lipoyl)lysine => [Dihydrolipoyllysine-residue succinyltransferase] S-succinyldihydrolipoyllysine. 2-Oxoglutarate + Thiamin diphosphate <=> 3-Carboxy-1-hydroxypropyl-ThPP + CO2 (R00621, EC 1.2.4.2). Catalysed by 2-oxoglutarate dehydrogenase E1 component: sucA (AL346_08845). Then: 3-Carboxy-1-hydroxypropyl-ThPP + Enzyme N6-(lipoyl)lysine <=> [Dihydrolipoyllysine-residue succinyltransferase] S-succinyldihydrolipoyllysine + Thiamin diphosphate (R03316, EC 1.2.4.2). Catalysed by 2-oxoglutarate dehydrogenase E1 component: sucA. Alternatively: 2-Oxoglutarate + Enzyme N6-(lipoyl)lysine <=> [Dihydrolipoyllysine-residue succinyltransferase] S-succinyldihydrolipoyllysine + CO2 (R01700, EC 1.2.4.2). Catalysed by 2-oxoglutarate dehydrogenase E1 component: sucA.
5. [Dihydrolipoyllysine-residue succinyltransferase] S-succinyldihydrolipoyllysine <=> Succinyl-CoA + Enzyme N6-(dihydrolipoyl)lysine. Succinyl-CoA + Enzyme N6-(dihydrolipoyl)lysine <=> CoA + [Dihydrolipoyllysine-residue succinyltransferase] S-succinyldihydrolipoyllysine (R02570, EC 2.3.1.61). Catalysed by 2-oxoglutarate dehydrogenase E2 component (dihydrolipoamide succinyltransferase): AL346_08840.
6. Enzyme N6-(dihydrolipoyl)lysine <=> Enzyme N6-(lipoyl)lysine. Enzyme N6-(dihydrolipoyl)lysine + NAD+ <=> Enzyme N6-(lipoyl)lysine + NADH + H+ (R07618, EC 1.8.1.4). Catalysed by dihydrolipoyl dehydrogenase: AL346_02130, AL346_08835, AL346_17925.
7. Succinyl-CoA <=> Succinate. ATP + Succinate + CoA <=> ADP + Orthophosphate + Succinyl-CoA (R00405, EC 6.2.1.5). Catalysed by succinyl-CoA synthetase alpha subunit: AL346_08850; succinyl-CoA synthetase beta subunit: sucC (AL346_08855).
8. Succinate <=> Fumarate. Quinone + Succinate <=> Hydroquinone + Fumarate (R02164, EC 1.3.5.1). Catalysed by succinate dehydrogenase flavoprotein subunit: AL346_08895; succinate dehydrogenase iron-sulfur subunit: AL346_08890; succinate dehydrogenase cytochrome b subunit: AL346_08905; succinate dehydrogenase membrane anchor subunit: AL346_08900.
9. Fumarate <=> (S)-Malate. (S)-Malate <=> Fumarate + H2O (R01082, EC 4.2.1.2). Catalysed by fumarate hydratase, class I: AL346_03625; fumarate hydratase, class II: AL346_01700.
10. (S)-Malate <=> Oxaloacetate. (S)-Malate + NAD+ <=> Oxaloacetate + NADH + H+ (R00342, EC 1.1.1.37). Catalysed by malate dehydrogenase: AL346_08860.

Reaction sequence 2:
1. Pyruvate + Thiamin diphosphate => 2-(alpha-Hydroxyethyl)thiamine diphosphate. Pyruvate + Thiamin diphosphate <=> 2-(alpha-Hydroxyethyl)thiamine diphosphate + CO2 (R00014, EC 1.2.4.1). Catalysed by pyruvate dehydrogenase E1 component subunit alpha: AL346_17910; pyruvate dehydrogenase E1 component subunit beta: AL346_17915; pyruvate dehydrogenase E1 component: AL346_12015.
2. 2-(alpha-Hydroxyethyl)thiamine diphosphate + Enzyme N6-(lipoyl)lysine <=> [Dihydrolipoyllysine-residue acetyltransferase] S-acetyldihydrolipoyllysine + Thiamin diphosphate (R03270, EC 1.2.4.1). Catalysed by pyruvate dehydrogenase E1 component subunit alpha: AL346_17910; pyruvate dehydrogenase E1 component subunit beta: AL346_17915; pyruvate dehydrogenase E1 component: AL346_12015.
3. [Dihydrolipoyllysine-residue acetyltransferase] S-acetyldihydrolipoyllysine <=> Acetyl-CoA + Enzyme N6-(dihydrolipoyl)lysine. Acetyl-CoA + Enzyme N6-(dihydrolipoyl)lysine <=> CoA + [Dihydrolipoyllysine-residue acetyltransferase] S-acetyldihydrolipoyllysine (R02569, EC 2.3.1.12). Catalysed by pyruvate dehydrogenase E2 component (dihydrolipoyllysine-residue acetyltransferase): AL346_11400, AL346_17920, AL346_22565.
- Alternative to steps 1-3: Pyruvate => Acetyl-CoA. Pyruvate + CoA + NAD+ <=> Acetyl-CoA + CO2 + NADH + H+ (R00209, EC 1.2.1.104). Catalysed by pyruvate dehydrogenase E1 component subunit alpha: AL346_17910; pyruvate dehydrogenase E1 component subunit beta: AL346_17915; pyruvate dehydrogenase E1 component: AL346_12015; dihydrolipoyl dehydrogenase: AL346_02130, AL346_08835, AL346_17925; pyruvate dehydrogenase E2 component (dihydrolipoyllysine-residue acetyltransferase): AL346_11400, AL346_17920, AL346_22565.
4. Enzyme N6-(dihydrolipoyl)lysine <=> Enzyme N6-(lipoyl)lysine. Reaction R07618 (AL346_02130, AL346_08835, AL346_17925), as in step 6 of reaction sequence 1.

Further reactions:
- Oxaloacetate => Phosphoenolpyruvate. ATP + Oxaloacetate <=> ADP + Phosphoenolpyruvate + CO2 (R00341, EC 4.1.1.49). Catalysed by phosphoenolpyruvate carboxykinase (ATP): AL346_07905.
- Pyruvate => Oxaloacetate. ATP + Pyruvate + HCO3- <=> ADP + Orthophosphate + Oxaloacetate (R00344, EC 6.4.1.1). Catalysed by pyruvate carboxylase: AL346_14810.

Compounds on the reference map, across all species:
Pyruvate; Acetyl-CoA; 2-Oxoglutarate; Oxaloacetate; Succinate; Thiamin diphosphate; Phosphoenolpyruvate; Succinyl-CoA; Fumarate; (S)-Malate; Citrate; Isocitrate; cis-Aconitate; 2-(alpha-Hydroxyethyl)thiamine diphosphate; Oxalosuccinate; 3-Carboxy-1-hydroxypropyl-ThPP; Enzyme N6-(lipoyl)lysine; Enzyme N6-(dihydrolipoyl)lysine; [Dihydrolipoyllysine-residue succinyltransferase] S-succinyldihydrolipoyllysine; [Dihydrolipoyllysine-residue acetyltransferase] S-acetyldihydrolipoyllysine

This pathway is Citrate cycle (TCA cycle) - Chelatococcus sp. CO-6.
KEGG pathway chel00020
Class: Metabolism > Carbohydrate metabolism

The citrate cycle (TCA cycle, Krebs cycle) is an important aerobic pathway for the final steps of the oxidation of carbohydrates and fatty acids. The cycle starts with acetyl-CoA, the activated form of acetate, derived from glycolysis and pyruvate oxidation for carbohydrates and from beta oxidation of fatty acids. The two-carbon acetyl group in acetyl-CoA is transferred to the four-carbon compound of oxaloacetate to form the six-carbon compound of citrate. In a series of reactions two carbons in citrate are oxidized to CO2 and the reaction pathway supplies NADH for use in the oxidative phosphorylation and other metabolic processes. The pathway also supplies important precursor metabolites including 2-oxoglutarate. At the end of the cycle the remaining four-carbon part is transformed back to oxaloacetate. According to the genome sequence data, many organisms seem to lack genes for the full cycle, but contain genes for specific segments.

Modules complete in this genome:
- Citrate cycle, first carbon oxidation, oxaloacetate => 2-oxoglutarate (M00010)
- Citrate cycle, second carbon oxidation, 2-oxoglutarate => oxaloacetate (M00011)
- Gluconeogenesis, oxaloacetate => fructose-6P (M00003)
- Citrate cycle (TCA cycle, Krebs cycle) (M00009)
- Pyruvate oxidation, pyruvate => acetyl-CoA (M00307)

Related pathways:
- Glycolysis / Gluconeogenesis; Ascorbate and aldarate metabolism; Fatty acid biosynthesis; Fatty acid degradation; Oxidative phosphorylation; Arginine biosynthesis; Alanine, aspartate and glutamate metabolism; Valine, leucine and isoleucine degradation; Tyrosine metabolism; D-Amino acid metabolism; Glyoxylate and dicarboxylate metabolism
